Fe-Mo cofactor biosynthesis in Flavonifractor plautii 1_3_50AFAA

Class: Cofactor biosynthesis. Proteins placed by automatic annotation (unreviewed entries).

Other members. Genes: HMPREF9460_04094 (A0A096AZQ4), HMPREF9460_03060 (A0A096B5M7)
